A KEGG organism pathway
Organism: Roseateles depolymerans (Prokaryotes > Bacteria > Betaproteobacteria > Roseateles)
Projected from a reference pathway through KEGG orthologs, so not all of it need apply to this organism.

Reaction sequence 1
Step 1: L-Aspartate => 4-Phospho-L-aspartate. ATP + L-Aspartate <=> ADP + 4-Phospho-L-aspartate (R00480, EC 2.7.2.4). Catalysed by aspartate kinase: RD2015_3244.
Step 2: 4-Phospho-L-aspartate => L-Aspartate 4-semialdehyde. L-Aspartate 4-semialdehyde + Orthophosphate + NADP+ <=> 4-Phospho-L-aspartate + NADPH + H+ (R02291, EC 1.2.1.11). Catalysed by aspartate-semialdehyde dehydrogenase: RD2015_2294.
Step 3: L-Aspartate 4-semialdehyde <=> L-Homoserine. L-Homoserine + NAD+ <=> L-Aspartate 4-semialdehyde + NADH + H+ (R01773, EC 1.1.1.3). Catalysed by homoserine dehydrogenase: RD2015_3031. Alternatively: L-Homoserine + NADP+ <=> L-Aspartate 4-semialdehyde + NADPH + H+ (R01775, EC 1.1.1.3). Catalysed by homoserine dehydrogenase: RD2015_3031.
Step 4: L-Homoserine => O-Phospho-L-homoserine. ATP + L-Homoserine <=> ADP + O-Phospho-L-homoserine (R01771, EC 2.7.1.39). Catalysed by homoserine kinase type II: RD2015_1671.
Step 5: O-Phospho-L-homoserine => L-Threonine. O-Phospho-L-homoserine + H2O <=> L-Threonine + Orthophosphate (R01466, EC 4.2.3.1). Catalysed by threonine synthase: RD2015_3030.

Reaction sequence 2
Step 1: 3-Phospho-D-glycerate <=> 3-Phosphonooxypyruvate. 3-Phospho-D-glycerate + NAD+ <=> 3-Phosphonooxypyruvate + NADH + H+ (R01513, EC 1.1.1.95). Catalysed by D-3-phosphoglycerate dehydrogenase / 2-oxoglutarate reductase: RD2015_1800.
Step 2: 3-Phosphonooxypyruvate <=> O-Phospho-L-serine. O-Phospho-L-serine + 2-Oxoglutarate <=> 3-Phosphonooxypyruvate + L-Glutamate (R04173, EC 2.6.1.52). Catalysed by phosphoserine aminotransferase: RD2015_1863.
Step 3: O-Phospho-L-serine => L-Serine. O-Phospho-L-serine + H2O <=> L-Serine + Orthophosphate (R00582, EC 3.1.3.3). Catalysed by phosphoserine phosphatase: RD2015_3401.

Reaction sequence 3
Step 1: Glycine + Lipoylprotein <=> [Protein]-S8-aminomethyldihydrolipoyllysine + CO2 (R03425, EC 1.4.4.2). Catalysed by glycine cleavage system P protein (glycine dehydrogenase): RD2015_2966.
Step 2: [Protein]-S8-aminomethyldihydrolipoyllysine + Tetrahydrofolate <=> Dihydrolipoylprotein + 5,10-Methylenetetrahydrofolate + Ammonia (R04125, EC 2.1.2.10). Catalysed by glycine cleavage system T protein (aminomethyltransferase): RD2015_2964.
Step 3: Dihydrolipoylprotein => Lipoylprotein. Dihydrolipoylprotein + NAD+ <=> Lipoylprotein + NADH + H+ (R03815, EC 1.8.1.4). Catalysed by dihydrolipoyl dehydrogenase: RD2015_1337, RD2015_1475.
Step 4: From the substrate of step 2: Glycine + Tetrahydrofolate => Ammonia + 5,10-Methylenetetrahydrofolate. Glycine + Tetrahydrofolate + NAD+ <=> 5,10-Methylenetetrahydrofolate + Ammonia + CO2 + NADH + H+ (R01221, EC 1.4.1.27). Catalysed by glycine cleavage system P protein (glycine dehydrogenase): RD2015_2966; dihydrolipoyl dehydrogenase: RD2015_1337, RD2015_1475; glycine cleavage system T protein (aminomethyltransferase): RD2015_2964; glycine cleavage system H protein: RD2015_2965.

Reaction sequence 4
Step 1: L-Serine + L-Homocysteine => L-Cystathionine. L-Serine + L-Homocysteine <=> L-Cystathionine + H2O (R01290, EC 4.2.1.22). Catalysed by cystathionine beta-synthase: RD2015_67.
Step 2: L-Cystathionine <=> L-Cysteine. L-Cystathionine + H2O <=> L-Cysteine + Ammonia + 2-Oxobutanoate (R01001, EC 4.4.1.1). Catalysed by cystathionine gamma-lyase: RD2015_66.

Further reactions
  Glycine <=> L-Serine. 5,10-Methylenetetrahydrofolate + Glycine + H2O <=> Tetrahydrofolate + L-Serine (R00945, EC 2.1.2.1). Catalysed by glycine hydroxymethyltransferase: RD2015_2369.
  L-Serine => Pyruvate. L-Serine <=> Pyruvate + Ammonia (R00220, EC 4.3.1.17, 4.3.1.19). Catalysed by L-serine dehydratase: RD2015_2967; threonine dehydratase: RD2015_955; L-serine/L-threonine ammonia-lyase: RD2015_4289.
  L-Threonine <=> Glycine. L-Threonine <=> Glycine + Acetaldehyde (R00751, EC 4.1.2.48). Catalysed by threonine aldolase: RD2015_525.
  Glycine <=> L-2-Amino-3-oxobutanoic acid. Acetyl-CoA + Glycine <=> CoA + L-2-Amino-3-oxobutanoic acid (R00371, EC 2.3.1.29). Catalysed by glycine C-acetyltransferase: RD2015_2984.
  Glycine <=> L-Allothreonine. L-Allothreonine <=> Glycine + Acetaldehyde (R06171, EC 4.1.2.48). Catalysed by threonine aldolase: RD2015_525.
  L-Threonine => 2-Oxobutanoate. L-Threonine <=> 2-Oxobutanoate + Ammonia (R00996, EC 4.3.1.19). Catalysed by threonine dehydratase: RD2015_955; L-serine/L-threonine ammonia-lyase: RD2015_4289.
  L-Serine => L-Cysteine. L-Serine + Hydrogen sulfide <=> L-Cysteine + H2O (R00891, EC 4.2.1.22). Catalysed by cystathionine beta-synthase: RD2015_67.
  L-Serine => Phosphatidylserine. CDP-diacylglycerol + L-Serine <=> CMP + Phosphatidylserine (R01800, EC 2.7.8.8). Catalysed by CDP-diacylglycerol---serine O-phosphatidyltransferase: RD2015_1442, RD2015_344.
  L-Serine => L-Tryptophan. L-Serine + Indoleglycerol phosphate <=> L-Tryptophan + D-Glyceraldehyde 3-phosphate + H2O (R02722, EC 4.2.1.20). Catalysed by tryptophan synthase alpha chain: RD2015_2299; tryptophan synthase beta chain: RD2015_2298.
  D-Glycerate <=> Hydroxypyruvate. D-Glycerate + NAD+ <=> Hydroxypyruvate + NADH + H+ (R01388, EC 1.1.1.81). Catalysed by glyoxylate/hydroxypyruvate/2-ketogluconate reductase: RD2015_3892.
  D-Glycerate <=> Hydroxypyruvate. D-Glycerate + NADP+ <=> Hydroxypyruvate + NADPH + H+ (R01392, EC 1.1.1.79, 1.1.1.81). Catalysed by glyoxylate/hydroxypyruvate/2-ketogluconate reductase: RD2015_3892.
  D-Glycerate => 2-Phospho-D-glycerate. D-Glycerate + ATP <=> 2-Phospho-D-glycerate + ADP (R08572, EC 2.7.1.165). Catalysed by glycerate 2-kinase: RD2015_3967.
  2-Phospho-D-glycerate <=> 3-Phospho-D-glycerate (R01518, EC 5.4.2.11). Catalysed by 2,3-bisphosphoglycerate-dependent phosphoglycerate mutase: RD2015_4113; 2,3-bisphosphoglycerate-dependent phosphoglycerate mutase: RD2015_4466.

Compounds on the reference map, across all species
CO2; Ammonia; Pyruvate; Glycine; Glyoxylate; L-Aspartate; L-Serine; L-Tryptophan; L-Cysteine; Tetrahydrofolate; 2-Oxobutanoate; Choline; 5,10-Methylenetetrahydrofolate; Hydroxypyruvate; L-Threonine; 3-Phospho-D-glycerate; Sarcosine; D-Glycerate; L-Homoserine; Creatine; 5-Aminolevulinate; L-Aspartate 4-semialdehyde; Methylglyoxal; Betaine aldehyde; Guanidinoacetate; 2-Phospho-D-glycerate; Betaine; D-Serine; 1,3-Diaminopropane; O-Phospho-L-serine; N,N-Dimethylglycine; O-Phospho-L-homoserine; [Protein]-S8-aminomethyldihydrolipoyllysine; Aminoacetone; Lipoylprotein; L-Cystathionine; Phosphatidylserine; Dihydrolipoylprotein; 4-Phospho-L-aspartate; (R)-1-Aminopropan-2-ol; 3-Phosphonooxypyruvate; L-2,4-Diaminobutanoate; L-2-Amino-3-oxobutanoic acid; L-Allothreonine; Ectoine; N(gamma)-Acetyldiaminobutyrate; 5-Hydroxyectoine; N(alpha)-Acetyl-L-2,4-diaminobutyrate

Name of this pathway: Glycine, serine and threonine metabolism - Roseateles depolymerans
KEGG pathway rdp00260
Class: Metabolism > Amino acid metabolism

Serine is derived from 3-phospho-D-glycerate, an intermediate of glycolysis, and glycine is derived from serine. Threonine is an essential amino acid, which animals cannot synthesize. In bacteria and plants, threonine is derived from aspartate.

Modules complete in this genome
  Serine biosynthesis, glycerate-3P => serine (M00020)
  Cysteine biosynthesis, homocysteine + serine => cysteine (M00338)
  Threonine biosynthesis, aspartate => homoserine => threonine (M00018)
  Glycine cleavage system (M00621)

Related pathways
  Glycolysis / Gluconeogenesis; Citrate cycle (TCA cycle); Purine metabolism; Alanine, aspartate and glutamate metabolism; Cysteine and methionine metabolism; Valine, leucine and isoleucine biosynthesis; Lysine biosynthesis; Arginine and proline metabolism; Cyanoamino acid metabolism; D-Amino acid metabolism; Glycerophospholipid metabolism; Sphingolipid metabolism; Pyruvate metabolism; Glyoxylate and dicarboxylate metabolism; Propanoate metabolism; Methane metabolism; Porphyrin metabolism; Sulfur metabolism
